Organism: Blastomonas RAC04, genome GCF_001713435.1 (Alphaproteobacteria); 1 of 46 orthologous groups of one pathway present.

- Csa3, CRISPR-associated protein Csa3, CARF domain (COG3415): BSY18_RS20810 (WP_150126428.1, 320 aa)
Not found in this genome: Cas3 (COG1203), Csm5 (COG1332), Cmr4 (COG1336), Csm3 (COG1337), Cas2 (COG1343), Cas10 (COG1353), Cmr1 (COG1367), Csm2 (COG1421), Cas4 (COG1468), Csx1 (COG1517), Cas1 (COG1518), Csm4 (COG1567), Cas6 (COG1583), Cmr6 (COG1604), Cas5 (COG1688), Cmr3 (COG1769), Cas7 (COG1857), Cas3 (COG2254), Cmr5 (COG3337), Cas9 (COG3513), Cas7 (COG3649), Csm6 (COG4006), Cas4 (COG4343), Cas6a (COG5551), Cas10d (COG5930), Cas12a (COG5931), Cas3f (COG5932), Cas5f (COG5933), Cas6e (COG5934), Cas6f (COG5935), Cas7f (COG5936), Cas8a4 (COG5937), Cas8b1 (COG5938), Cas8b2 (COG5939), Cas8b3 (COG5940), Cas8c (COG5941), Cas8e (COG5942), Cas8f (COG5943), Cas8g1 (COG5944), Csb1gr7 (COG5945), Csb5gr5 (COG5946), Csc1gr5 (COG5947), Csc2gr7 (COG5948), Cse2gr11 (COG5949), Csx10gr5 (COG5950)

Pathway or system: CRISPR-Cas system.
